HEXIM1
Organism: Homo sapiens

Predicted complexes listed under this subunit:
1. HEXIM1, HEXIM2 [hu.MAP2]
2. HEXIM1, OSBPL1A [hu.MAP2]